One subsystem of 38626 (GEMsforTrophicLevels), a genome-scale metabolic model of Phascolarctos cinereus: 4120 reactions and 636 genes (part 18 of 20).

- sphinganine [cytosol] <-> sphinganine [endoplasmic reticulum]. HMR_8737, no gene assigned.
- sphinganine [cytosol] <-> sphinganine [nucleus]. Sphinganine Intracellular Transport, no gene assigned.
- sphinganine [cytosol] <-> sphinganine [Golgi apparatus]. Sphinganine Intracellular Transport, no gene assigned.
- 2-arachidonoylglycerol [cytosol] <-> 2-arachidonoylglycerol [extracellular]. Assumed Passive Diffusion into Extracellular Space, no gene assigned. PMID 16808043, 25817877.
- 12,13-hydroxyoctadec-9(z)-enoate [cytosol] + ATP [cytosol] + H2O [cytosol] -> ADP [cytosol] + H+ [cytosol] + Pi [cytosol] + 12,13-hydroxyoctadec-9(z)-enoate [extracellular]. Transport (ATP-Dependent) into Extracellular Space, no gene assigned. PMID 9831619, 5555776, 23104810.
- 9,10-hydroxyoctadec-12(Z)-enoate [cytosol] + ATP [cytosol] + H2O [cytosol] -> ADP [cytosol] + H+ [cytosol] + Pi [cytosol] + 9,10-hydroxyoctadec-12(Z)-enoate [extracellular]. Transport (ATP-Dependent) into Extracellular Space, no gene assigned. PMID 9831619, 5555776, 23104810.
- fructose-1,6-bisphosphate [cytosol] <-> fructose-1,6-bisphosphate [extracellular]. Transport to Extracellular Space, no gene assigned.
- cocaine [extracellular] <-> cocaine [cytosol]. Transport of Cocaine, no gene assigned.
- cocaine [cytosol] <-> cocaine [endoplasmic reticulum]. Transport of Cocaine, Endoplasmic Reticulum, no gene assigned.
- 5-amino-2-oxopentanoic acid [peroxisome] <-> 5-amino-2-oxopentanoic acid [cytosol]. Transport of 5-Amino-2-Oxopentanoic Acid, Peroxisome, no gene assigned.
- 5-amino-2-oxopentanoic acid [cytosol] <-> 5-amino-2-oxopentanoic acid [extracellular]. Transport of 5-Amino-2-Oxopentanoic Acid, Extracellular, no gene assigned.
- lanosterol [endoplasmic reticulum] -> lanosterol [cytosol]. Transport of Lanosterol, Endoplasmic Reticulum, no gene assigned.
- lanosterol [cytosol] -> lanosterol [extracellular]. Transport of Lanosterol, no gene assigned. PMID 10998465.
- Dopamine 4-O-Sulphate [cytosol] -> Dopamine 4-O-Sulphate [extracellular]. Dopamine 4-0-Sulfate Transport (Diffusion), no gene assigned. PMID 23826355.
- ATP [cytosol] + H2O [cytosol] + Dopamine-4-O-Glucuronide [cytosol] -> ADP [cytosol] + H+ [cytosol] + Pi [cytosol] + Dopamine-4-O-Glucuronide [extracellular]. Dopamine 4-O-Glucuronide Transport (EC 3.6.3.44), encoded by ABCC1.
- ATP [cytosol] + H2O [cytosol] + Dopamine-3-O-Glucuronide [cytosol] -> ADP [cytosol] + H+ [cytosol] + Pi [cytosol] + Dopamine-3-O-Glucuronide [extracellular]. Dopamine 3-O-Glucuronide Transport (EC 3.6.3.44), encoded by ABCC1. PMID 8640791.
- 5-S-glutathionyl-L-dopa [cytosol] + ATP [cytosol] + H2O [cytosol] -> ADP [cytosol] + H+ [cytosol] + Pi [cytosol] + 5-S-glutathionyl-L-dopa [extracellular]. Transport of 5-S-Glutathionyl-L-Dopa (EC 3.6.3.44), encoded by RALBP1 or ABCC1. PMID 9164836.
- 5-S-cysteinyldopa [cytosol] <-> 5-S-cysteinyldopa [extracellular]. Transport of 5-S-Cysteinyldopa, no gene assigned.
- ATP [cytosol] + H2O [cytosol] + 4-S-Glutathionyl-5,6-Dihydroxyindoline [cytosol] -> ADP [cytosol] + H+ [cytosol] + Pi [cytosol] + 4-S-Glutathionyl-5,6-Dihydroxyindoline [extracellular]. Transport of 4-S-Glutathionyl-5, 6-Dihydroxyindoline, no gene assigned.
- 5-S-Cysteinyldopamine [cytosol] <-> 5-S-Cysteinyldopamine [extracellular]. Transport of 5-S-Cysteinyldopamine, no gene assigned.
- 5-S-glutathionyl-dopamine [cytosol] + ATP [cytosol] + H2O [cytosol] -> ADP [cytosol] + H+ [cytosol] + Pi [cytosol] + 5-S-glutathionyl-dopamine [extracellular]. Transport of 5-S-Glutathionyl-Dopamine (EC 3.6.3.44), encoded by RALBP1 or ABCC1.
- 6,7-dihydroxy-1,2,3,4-tetrahydroisoquinoline [cytosol] <-> 6,7-dihydroxy-1,2,3,4-tetrahydroisoquinoline [extracellular]. Transport of 6, 7-Dihydroxy-1, 2, 3, 4-Tetrahydroisoquinoline, no gene assigned. PMID 8420138.
- 1,2-dehydrosalsolinol [cytosol] <-> 1,2-dehydrosalsolinol [extracellular]. Transport of 6, 7-Dihydroxy-1, 2, 3, 4-Tetrahydroisoquinoline, no gene assigned. PMID 8420138.
- GA1 [extracellular] -> GA1 [lysosome]. Ganglioside Ga1 (Asialo Gm1) Endocytosis, no gene assigned.
- GM1alpha [extracellular] -> GM1alpha [lysosome]. Ganglioside Gm1A Endocytosis, no gene assigned.
- GM2alpha [extracellular] -> GM2alpha [lysosome]. Ganglioside Gm2A Endocytosis, no gene assigned.
- Galactosyl Glucosyl Ceramide [extracellular] -> Galactosyl Glucosyl Ceramide [Golgi apparatus]. Lactosylceramide Endocytosis, no gene assigned.
- Galactosyl Glucosyl Ceramide [extracellular] -> Galactosyl Glucosyl Ceramide [lysosome]. Lactosylceramide Endocytosis, no gene assigned.
- GD3 [extracellular] -> GD3 [Golgi apparatus]. Ganglioside Gd3 Endocytosis, no gene assigned.
- GD3 [extracellular] -> GD3 [lysosome]. Ganglioside Gd3 Endocytosis, no gene assigned.
- GD3 [lysosome] -> GD3 [cytosol]. Transport of Gd3, Lysosomal, no gene assigned.
- GD3 [cytosol] -> GD3 [mitochondria]. Transport of Gd3, Mitochondrial, no gene assigned.
- Ganglioside Gm1 [extracellular] -> Ganglioside Gm1 [Golgi apparatus]. Ganglioside Gm1 Endocytosis, no gene assigned.
- Ganglioside Gm1 [extracellular] -> Ganglioside Gm1 [lysosome]. Ganglioside Gm1 Endocytosis, no gene assigned.
- GM2 [extracellular] -> GM2 [Golgi apparatus]. Ganglioside Gm2 Endocytosis, no gene assigned.
- GM2 [extracellular] -> GM2 [lysosome]. Ganglioside Gm2 Endocytosis, no gene assigned.
- NH4+ [cytosol] <-> NH4+ [endoplasmic reticulum]. Ammonia Er Transport, Diffusion, no gene assigned.
- 19-hydroxytestosterone [cytosol] <-> 19-hydroxytestosterone [endoplasmic reticulum]. Omega Hydroxy Testosterone Transport, no gene assigned.
- UDP-galactose [cytosol] -> UDP-galactose [nucleus]. UDPgalactose Transport (Nuclear), no gene assigned.
- UDP-galactose [cytosol] -> UDP-galactose [endoplasmic reticulum]. UDPgalactose Transport, Endoplasmatic Reticulum, no gene assigned.
- (9Z,12Z,15Z,18Z)-tetracosatetraenoyl-CoA [cytosol] <-> (9Z,12Z,15Z,18Z)-tetracosatetraenoyl-CoA [mitochondria]. Fatty Acid Intracellular Transport, Mitochondrial, no gene assigned.
- (6Z,9Z,12Z,15Z,18Z)-tetracosapentaenoyl-CoA [cytosol] <-> (6Z,9Z,12Z,15Z,18Z)-tetracosapentaenoyl-CoA [mitochondria]. Fatty Acid Intracellular Transport, Mitochondrial, no gene assigned.
- (9Z,12Z,15Z,18Z,21Z)-tetracosapentaenoyl-CoA [cytosol] <-> (9Z,12Z,15Z,18Z,21Z)-tetracosapentaenoyl-CoA [mitochondria]. Fatty Acid Intracellular Transport, Mitochondrial, no gene assigned.
- Phytoceramide [cytosol] -> Phytoceramide [Golgi apparatus]. Phytoceramide Transport, Golgi Apparatus, no gene assigned.
- Phytoceramide [cytosol] -> Phytoceramide [endoplasmic reticulum]. Phytoceramide Transport, Endoplasmatic Reticulum, no gene assigned.
- sphingosine [cytosol] <-> sphingosine [nucleus]. Sphingosine Intracellular Transport, no gene assigned.
- sphingosine [cytosol] <-> sphingosine [Golgi apparatus]. Sphingosine Intracellular Transport, no gene assigned.
- dihydroceramide pool [cytosol] -> dihydroceramide pool [Golgi apparatus]. Dihydroceramide Transport, Golgi Apparatus, no gene assigned.
- dihydroceramide pool [cytosol] -> dihydroceramide pool [endoplasmic reticulum]. Dihydroceramide Transport, Endoplasmatic Reticulum, no gene assigned.
- phytosphingosine [Golgi apparatus] -> phytosphingosine [cytosol]. Phytosphingosine Transport, from Golgi to Cytosol (Flippase?), no gene assigned.
- phytosphingosine [endoplasmic reticulum] -> phytosphingosine [cytosol]. Phytosphingosine Transport, from Er to Cytosol (Flippase?), no gene assigned.
- 3,4-Dihydroxyphenylethanol [extracellular] <-> 3,4-Dihydroxyphenylethanol [cytosol]. Transport of 3, 4-Dihydroxyphenylethanol via Passive Diffusion, no gene assigned.
- D-galactosyl-N-acylsphingosine [cytosol] <-> D-galactosyl-N-acylsphingosine [endoplasmic reticulum]. Galactocerebroside Intracellular Transport, no gene assigned.
- D-galactosyl-N-acylsphingosine [cytosol] <-> D-galactosyl-N-acylsphingosine [nucleus]. Galactocerebroside Intracellular Transport, no gene assigned.
- ceramide pool [cytosol] <-> ceramide pool [nucleus]. Ceramide Transport Protei, no gene assigned.
- GD1a [Golgi apparatus] -> GD1a [cytosol]. Transport of Gd1A, no gene assigned.
- GD1a [cytosol] -> GD1a [nucleus]. Transport of Gd1A, no gene assigned.
- ADP [Golgi apparatus] + ATP [cytosol] -> ADP [cytosol] + ATP [Golgi apparatus]. ADP/ATP Transporter, Golgi, no gene assigned.
- GD1b [cytosol] <-> GD1b [lysosome]. Transport of Gd1B, no gene assigned.
- PAP [lysosome] -> PAP [cytosol]. Adenosine 3', 5'-Bisphosphate Lysosome Transport, no gene assigned.
- ATP [cytosol] + H2O [cytosol] + Cholic acid-24glucuronide, CA-24G [cytosol] -> ADP [cytosol] + H+ [cytosol] + Pi [cytosol] + Cholic acid-24glucuronide, CA-24G [extracellular]. Glucuronidated bile acid excretion (CA-24G), encoded by ABCG2 or ABCC2. PMID 10529008, 25210150.
- Cholic acid-24glucuronide, CA-24G [cytosol] <-> Cholic acid-24glucuronide, CA-24G [endoplasmic reticulum]. Glucuronidated Compound Transport (CA-24G), no gene assigned.
- ATP [cytosol] + H2O [cytosol] + Chenodeoxycholic acid-24glucuronide, CDCA-24G [cytosol] -> ADP [cytosol] + H+ [cytosol] + Pi [cytosol] + Chenodeoxycholic acid-24glucuronide, CDCA-24G [extracellular]. Glucuronidated bile acid excretion (CDCA-24G), encoded by ABCG2 or ABCB11 or ABCC2. PMID 10529008, 25210150.
- Chenodeoxycholic acid-24glucuronide, CDCA-24G [cytosol] <-> Chenodeoxycholic acid-24glucuronide, CDCA-24G [endoplasmic reticulum]. Glucuronidated Compound Transport (CDCA-24G), no gene assigned.
- ATP [cytosol] + H2O [cytosol] + Chenodeoxycholic acid-3glucuronide, CDCA-3G [cytosol] -> ADP [cytosol] + H+ [cytosol] + Pi [cytosol] + Chenodeoxycholic acid-3glucuronide, CDCA-3G [extracellular]. Glucuronidated bile acid excretion (CDCA-3G), encoded by ABCG2 or ABCB11 or ABCC2. PMID 10529008, 25210150.
- Chenodeoxycholic acid-3glucuronide, CDCA-3G [cytosol] <-> Chenodeoxycholic acid-3glucuronide, CDCA-3G [endoplasmic reticulum]. Glucuronidated Compound Transport (CDCA-3G), no gene assigned.
- ATP [cytosol] + H2O [cytosol] + Deoxycholic acid-24glucuronide, CDA-24G [cytosol] -> ADP [cytosol] + H+ [cytosol] + Pi [cytosol] + Deoxycholic acid-24glucuronide, CDA-24G [extracellular]. Glucuronidated bile acid excretion (DCA-24g), encoded by ABCG2 or ABCB11 or ABCC2. PMID 10529008, 25210150.
- Deoxycholic acid-24glucuronide, CDA-24G [cytosol] <-> Deoxycholic acid-24glucuronide, CDA-24G [endoplasmic reticulum]. Glucuronidated Compound Transport (DCA-24g), no gene assigned.
- ATP [cytosol] + H2O [cytosol] + Deoxycholic acid-3glucuronide, CDA-3G [cytosol] -> ADP [cytosol] + H+ [cytosol] + Pi [cytosol] + Deoxycholic acid-3glucuronide, CDA-3G [extracellular]. Glucuronidated bile acid excretion (DCA-3G), encoded by ABCG2 or ABCB11 or ABCC2. PMID 10529008, 25210150.
- Deoxycholic acid-3glucuronide, CDA-3G [cytosol] <-> Deoxycholic acid-3glucuronide, CDA-3G [endoplasmic reticulum]. Glucuronidated Compound Transport (DCA-3G), no gene assigned.
- ATP [cytosol] + H2O [cytosol] + Hyocholic acid-24glucuronide, HCA-24G [cytosol] -> ADP [cytosol] + H+ [cytosol] + Pi [cytosol] + Hyocholic acid-24glucuronide, HCA-24G [extracellular]. Glucuronidated bile acid excretion (HCA-24G), encoded by ABCG2 or ABCB11 or ABCC2. PMID 10529008, 25210150.
- Hyocholic acid-24glucuronide, HCA-24G [cytosol] <-> Hyocholic acid-24glucuronide, HCA-24G [endoplasmic reticulum]. Glucuronidated Compound Transport (HCA-24G), no gene assigned.
- ATP [cytosol] + H2O [cytosol] + Hyocholic acid-6glucuronide, HCA-6G [cytosol] -> ADP [cytosol] + H+ [cytosol] + Pi [cytosol] + Hyocholic acid-6glucuronide, HCA-6G [extracellular]. Glucuronidated bile acid excretion (HCA-6G), encoded by ABCG2 or ABCB11 or ABCC2. PMID 10529008, 25210150.
- Hyocholic acid-6glucuronide, HCA-6G [cytosol] <-> Hyocholic acid-6glucuronide, HCA-6G [endoplasmic reticulum]. Glucuronidated Compound Transport (HCA-6G), no gene assigned.
- ATP [cytosol] + H2O [cytosol] + Hyodeoxycholic acid-24glucuronide, HDCA-24G [cytosol] -> ADP [cytosol] + H+ [cytosol] + Pi [cytosol] + Hyodeoxycholic acid-24glucuronide, HDCA-24G [extracellular]. Glucuronidated bile acid excretion (HDCA-24G), encoded by ABCG2 or ABCB11 or ABCC2. PMID 10529008, 25210150.
- Hyodeoxycholic acid-24glucuronide, HDCA-24G [cytosol] <-> Hyodeoxycholic acid-24glucuronide, HDCA-24G [endoplasmic reticulum]. Glucuronidated Compound Transport (HDCA-24G), no gene assigned.
- ATP [cytosol] + H2O [cytosol] + Hyodeoxycholic acid-6glucuronide, HDCA-6G [cytosol] -> ADP [cytosol] + H+ [cytosol] + Pi [cytosol] + Hyodeoxycholic acid-6glucuronide, HDCA-6G [extracellular]. Glucuronidated bile acid excretion (HDCA-6G), encoded by ABCG2 or ABCB11 or ABCC2. PMID 10529008, 25210150.
- Hyodeoxycholic acid-6glucuronide, HDCA-6G [cytosol] <-> Hyodeoxycholic acid-6glucuronide, HDCA-6G [endoplasmic reticulum]. Glucuronidated Compound Transport (HDCA-6G), no gene assigned.
- ATP [cytosol] + H2O [cytosol] + Lithocholic acid-24glucuronide, CDCA-24G [cytosol] -> ADP [cytosol] + H+ [cytosol] + Pi [cytosol] + Lithocholic acid-24glucuronide, CDCA-24G [extracellular]. Glucuronidated bile acid excretion (LCA-24G), encoded by ABCG2 or ABCB11 or ABCC2. PMID 10529008, 25210150.
- Lithocholic acid-24glucuronide, CDCA-24G [cytosol] <-> Lithocholic acid-24glucuronide, CDCA-24G [endoplasmic reticulum]. Glucuronidated Compound Transport (LCA-24G), no gene assigned.
- ATP [cytosol] + H2O [cytosol] + Lithocholic acid-3glucuronide, CDCA-3G [cytosol] -> ADP [cytosol] + H+ [cytosol] + Pi [cytosol] + Lithocholic acid-3glucuronide, CDCA-3G [extracellular]. Glucuronidated bile acid excretion (LCA-3G), encoded by ABCG2 or ABCB11 or ABCC2. PMID 10529008, 25210150.
- Lithocholic acid-3glucuronide, CDCA-3G [cytosol] <-> Lithocholic acid-3glucuronide, CDCA-3G [endoplasmic reticulum]. Glucuronidated Compound Transport (LCA-3G), no gene assigned.
- hyodeoxycholate [cytosol] <-> hyodeoxycholate [endoplasmic reticulum]. Bile salt transport (hyodeoxycholic acid), no gene assigned. PMID 15975683.
- 1-alpha,25-dihydroxyvitamin D2 [mitochondria] <-> 1-alpha,25-dihydroxyvitamin D2 [cytosol]. 1A25HVITD2tm, no gene assigned.
- 1-alpha,25-dihydroxyvitamin D2 [cytosol] <-> 1-alpha,25-dihydroxyvitamin D2 [extracellular]. 1A25HVITD2t, no gene assigned.
- D-glucurono-6,3-lactone [cytosol] <-> D-glucurono-6,3-lactone [mitochondria]. GLACtm, no gene assigned.
- H+ [inner mitochondria] + Pi [inner mitochondria] -> H+ [mitochondria] + Pi [mitochondria]. PIt2mi, encoded by SLC25A3.
- H+ [inner mitochondria] -> H+ [mitochondria]. Htmi, encoded by SLC25A14 or ENSPCIG00000018001 or UCP2 or UCP3 or UCP1 or SLC25A27.
- biomass [cytosol] -> biomass [extracellular]. HMR_10023, no gene assigned.
- acyl-CoA pool [cytosol] <-> acyl-CoA pool [peroxisome]. acyl-CoA pool transport (Cytosol to Peroxisome), no gene assigned.
- TAG-chylomicron pool [cytosol] -> TAG-chylomicron pool [extracellular]. TAG-chylomicron pool transport (Cytosol to Extracellular), no gene assigned.
- TAG-chylomicron pool [cytosol] <-> TAG-chylomicron pool [lysosome]. TAG-chylomicron pool transport (Cytosol to Lysosome), no gene assigned.
- 1,2-diacylglycerol-LD-PC pool [cytosol] <-> 1,2-diacylglycerol-LD-PC pool [Golgi apparatus]. 1,2-diacylglycerol-LD-PC pool transport(Cytosol to Golgi apparatus), no gene assigned.
- 1,2-diacylglycerol-LD-PC pool [cytosol] <-> 1,2-diacylglycerol-LD-PC pool [nucleus]. 1,2-diacylglycerol-LD-PC pool transport(Cytosol to Nucleus), no gene assigned.
- 1,2-diacylglycerol-LD-PC pool [cytosol] -> 1,2-diacylglycerol-LD-PC pool [extracellular]. 1,2-diacylglycerol-LD-PC pool transport(Cytosol to, no gene assigned.
- 1,2-diacylglycerol-LD-PI pool [cytosol] <-> 1,2-diacylglycerol-LD-PI pool [nucleus]. 1,2-diacylglycerol-LD-PI pool transport(Cytosol to Extracellular), no gene assigned.
- CDP-diacylglycerol-CL pool [cytosol] <-> CDP-diacylglycerol-CL pool [mitochondria]. CDP-diacylglycerol-CL pool transport(Cytosol to Mitochondria), no gene assigned.
- fatty acid-chylomicron pool [cytosol] -> fatty acid-chylomicron pool [extracellular]. fatty acid-chylomicron pool transport(Cytosol to Extracellular), no gene assigned.
- fatty acid-VLDL pool [cytosol] -> fatty acid-VLDL pool [extracellular]. fatty acid-VLDL pool transport(Cytosol to Extracellular), no gene assigned.
- phosphatidate-LD-PI pool [cytosol] <-> phosphatidate-LD-PI pool [mitochondria]. phosphatidate-LD-PI pool transport(Cytosol to Mitochondria), no gene assigned.
- phosphatidate-LD-PI pool [cytosol] <-> phosphatidate-LD-PI pool [endoplasmic reticulum]. phosphatidate-LD-PI pool transport(Cytosol to Endoplasmic reticulum), no gene assigned.
- phosphatidate-LD-PI pool [cytosol] <-> phosphatidate-LD-PI pool [Golgi apparatus]. phosphatidate-LD-PI pool transport (Cytosol to Golgi apparatus), no gene assigned.
- phosphatidate-LD-PS pool [cytosol] <-> phosphatidate-LD-PS pool [endoplasmic reticulum]. phosphatidate-LD-PS pool transport (Cytosol to Endoplasmic reticulum), no gene assigned.
- phosphatidate-LD-PS pool [cytosol] <-> phosphatidate-LD-PS pool [Golgi apparatus]. phosphatidate-LD-PS pool transport (Cytosol to Golgi apparatus), no gene assigned.
- [protein] [cytosol] <-> [protein] [endoplasmic reticulum]. protein transport (Cytosol to Endoplasmic reticulum), no gene assigned.
- N-formyl-L-glutamate [cytosol] -> N-formyl-L-glutamate [extracellular]. N-formyl-L-glutamate transport (Cytosol to Extracellular), no gene assigned.
- ATP [cytosol] + H2O [cytosol] + alpha-muricholic acid [cytosol] -> ADP [cytosol] + H+ [cytosol] + Pi [cytosol] + alpha-muricholic acid [extracellular]. HMR_10073, encoded by ABCB11. PMID 2018466, 6861760.
- ATP [cytosol] + H2O [cytosol] + beta-muricholic acid [cytosol] -> ADP [cytosol] + H+ [cytosol] + Pi [cytosol] + beta-muricholic acid [extracellular]. HMR_10075, encoded by ABCB11. PMID 2018466, 6861760.
- ATP [cytosol] + H2O [cytosol] + tauro-alpha-muricholic acid [cytosol] -> ADP [cytosol] + H+ [cytosol] + Pi [cytosol] + tauro-alpha-muricholic acid [extracellular]. HMR_10079, encoded by ABCB11. PMID 17404808, 19498215.
- ATP [cytosol] + H2O [cytosol] + taurodehydrocholic acid [cytosol] -> ADP [cytosol] + H+ [cytosol] + Pi [cytosol] + taurodehydrocholic acid [extracellular]. HMR_10100, encoded by ABCB11. PMID 17404808, 19498215.
- ATP [cytosol] + H2O [cytosol] + taurohyocholic acid [cytosol] -> ADP [cytosol] + H+ [cytosol] + Pi [cytosol] + taurohyocholic acid [extracellular]. HMR_10101, encoded by ABCB11. PMID 17404808, 19498215.
- ATP [cytosol] + H2O [cytosol] + glycohyocholic acid [cytosol] -> ADP [cytosol] + H+ [cytosol] + Pi [cytosol] + glycohyocholic acid [extracellular]. HMR_10102, encoded by ABCB11. PMID 17404808, 19498215.
- ATP [cytosol] + H2O [cytosol] + murideoxycholic acid [cytosol] -> ADP [cytosol] + H+ [cytosol] + Pi [cytosol] + murideoxycholic acid [extracellular]. HMR_10104, encoded by ABCB11. PMID 17404808, 19498215.
- ATP [cytosol] + H2O [cytosol] + glycodehydrocholic acid [cytosol] -> ADP [cytosol] + H+ [cytosol] + Pi [cytosol] + glycodehydrocholic acid [extracellular]. HMR_10109, encoded by ABCB11. PMID 17404808, 19498215.
- ATP [cytosol] + H2O [cytosol] + tauro-beta-muricholic acid [cytosol] -> ADP [cytosol] + H+ [cytosol] + Pi [cytosol] + tauro-beta-muricholic acid [extracellular]. HMR_10115, encoded by ABCB11. PMID 17404808, 19498215.
- ATP [cytosol] + H2O [cytosol] + tauro-omega-muricholic acid [cytosol] -> ADP [cytosol] + H+ [cytosol] + Pi [cytosol] + tauro-omega-muricholic acid [extracellular]. HMR_10117, encoded by ABCB11. PMID 17404808, 19498215.
- ATP [cytosol] + H2O [cytosol] + glycohyodeoxycholic acid [cytosol] -> ADP [cytosol] + H+ [cytosol] + Pi [cytosol] + glycohyodeoxycholic acid [extracellular]. HMR_10126, encoded by ABCB11. PMID 17404808, 19498215.
- activation-ppara [nucleus] -> activation-ppara [cytosol]. HMR_0025, encoded by TIAM2 or PLIN2 or RGL1 or GLIPR1 or LOC110220147 or TRIB3 or LOC110220161 or NPAS2 or TNFRSF21 or TXNRD1 or SLC27A1 or ME1 or ENSPCIG00000023514 or ENSPCIG00000028250 or HMGCS1. PMID 12505311, 14999402, 19710929, 17604218, 16476485, 18288277, 16503871, 10529898, 11330046.
- activation-ppara [cytosol] -> activation-ppara [endoplasmic reticulum]. HMR_0026, encoded by FDFT1 or CYP7A1 or FADS1 or HMGCR or LOC110198831. PMID 12505311, 14999402, 19710929, 17604218, 16476485, 18288277, 16503871, 10529898, 11330046.
- activation-ppara [cytosol] -> activation-ppara [mitochondria]. HMR_0027, encoded by HMGCS2 or ACADM or CPT1A or ALAS1 or LOC110209364 or ACSL1 or ENSPCIG00000033713. PMID 12505311, 14999402, 19710929, 17604218, 16476485, 18288277, 16503871, 10529898, 11330046.
- activation-ppara [cytosol] -> activation-ppara [peroxisome]. HMR_0028, encoded by PEX11A or ACOX1. PMID 12505311, 14999402, 19710929, 17604218, 16476485, 18288277, 16503871, 10529898, 11330046.
- activation-ppara [cytosol] -> activation-ppara [extracellular]. HMR_0029, encoded by APOA5 or CD36 or CCN2 or AGT or ANGPTL4 or APOA1 or ENSPCIG00000030349 or ENSPCIG00000037339. PMID 12505311, 14999402, 19710929, 17604218, 16476485, 18288277, 16503871, 10529898, 11330046.
- activation-ppara [cytosol] -> activation-ppara [nucleus]. HMR_0030, encoded by APOA5 or PDIA2 or CBX1 or PLIN2 or HMGCS2 or CD36 or PLTP or MTTP or ENSPCIG00000006489 or PEX11A or LOC110220147 or PNPLA2 or DGAT1 or GPD1 or FADS1 or LOC110220161 or ACADM or SCD or CPT1A or FAS or ACACA or FADS2 or SLC27A1 or ACOX1 or ANGPTL4 or CIDEA or LOC110209364 or ENSPCIG00000023514 or FASN or APOA1 or ACSL1 or SLC27A4 or LPL or SREBF1 or ENSPCIG00000030349 or ENSPCIG00000031512 or ENSPCIG00000031630 or ENSPCIG00000031748 or EHHADH or ENSPCIG00000032461 or LOC110204034 or LOC110204625 or LOC110204630 or ENSPCIG00000033535 or LOC110204688 or ENSPCIG00000033713 or ENSPCIG00000033815 or ENSPCIG00000034414 or LOC110204441 or ENSPCIG00000035248 or LOC110204734 or LOC110204036 or ENSPCIG00000036996 or PDK4 or ENSPCIG00000037339 or ENSPCIG00000037459. PMID 12505311, 14999402, 19710929, 17604218, 16476485, 18288277, 16503871, 10529898, 11330046.
- Ca2+ [cytosol] + 4 Li+ [extracellular] -> Ca2+ [extracellular] + 4 Li+ [cytosol]. HMR_9580, encoded by SLC8B1.
- Ca2+ [extracellular] + 4 Na+ [cytosol] + NH4+ [extracellular] <-> Ca2+ [cytosol] + 4 Na+ [extracellular] + NH4+ [cytosol]. Na+/Ca2+-NH4+ Antiport, encoded by ENSPCIG00000008854 or SLC24A2. PMID 10484410, 10662833, 11294880, 12379639, 14770312, 9478004.
- ATP [cytosol] + 2 Ca2+ [cytosol] + H2O [cytosol] -> ADP [cytosol] + 2 Ca2+ [extracellular] + H+ [cytosol] + Pi [cytosol]. HMR_7629 (EC 3.6.3.8), encoded by ATP2B3 or ATP2C1 or ATP2C2 or ATP2A2 or ATP2A3 or ATP2B2 or ATP2A1 or ENSPCIG00000031218 or ENSPCIG00000033889 or ENSPCIG00000035390.
- Ca2+ [cytosol] + H+ [extracellular] + homocarnosine [cytosol] <-> Ca2+ [extracellular] + H+ [cytosol] + homocarnosine [extracellular]. Transport of Homocarnosine, no gene assigned. PMID 24514908.
- Ca2+ [extracellular] <-> Ca2+ [cytosol]. Calcium (Ca+2) Transport via Diffusion (Extracellular to Cytosol) (EC 3.6.3.8), no gene assigned. PMID 21749716.
- Ca2+ [cytosol] + 3 Na+ [extracellular] -> Ca2+ [extracellular] + 3 Na+ [cytosol]. HMR_7630, encoded by SLC8A2 or SLC8A1 or SLC8A3.
- Ca2+ [cytosol] + K+ [cytosol] + 4 Na+ [extracellular] -> Ca2+ [extracellular] + K+ [extracellular] + 4 Na+ [cytosol]. HMR_7631, encoded by ENSPCIG00000008854 or SLC24A4 or SLC24A3 or SLC24A5 or SLC24A2.
- Ca2+ [cytosol] + 4 Na+ [extracellular] + NH3 [cytosol] -> Ca2+ [extracellular] + 4 Na+ [cytosol] + NH3 [extracellular]. HMR_7632, encoded by ENSPCIG00000008854 or SLC24A2.
- ATP [cytosol] + Ca2+ [cytosol] + H2O [cytosol] -> ADP [cytosol] + Ca2+ [extracellular] + H+ [extracellular] + Pi [cytosol]. Ca ATPase (EC 3.6.3.6), encoded by ATP2B3 or ATP2B2 or ENSPCIG00000031218 or ENSPCIG00000033889 or ENSPCIG00000035390. PMID 7876199, 8396145.
- guanidine [cytosol] <-> guanidine [extracellular]. HMR 9581, encoded by SLC22A3 or LOC110208613.
- guanidine [extracellular] + H+ [extracellular] -> guanidine [cytosol] + H+ [cytosol]. HMR 9582, encoded by SLC47A1 or SLC47A2.
- metformin [cytosol] <-> metformin [extracellular]. HMR 9583, encoded by LOC110208614 or LOC110208613.
- H+ [extracellular] + metformin [extracellular] -> H+ [cytosol] + metformin [cytosol]. HMR 9584, encoded by SLC47A1 or SLC47A2.
- cholesterol [cytosol] <-> cholesterol [extracellular]. HMR_0018, encoded by NPC1L1.
- cholesterol-ester pool [extracellular] -> cholesterol-ester pool [lysosome]. HMR 0019, encoded by SCARB1.
- cholesterol-ester pool [lysosome] -> cholesterol-ester pool [endoplasmic reticulum]. HMR 3597, no gene assigned.
- cholesterol-ester pool [cytosol] <-> cholesterol-ester pool [endoplasmic reticulum]. HMR 0020, no gene assigned.
- glycerol [cytosol] <-> glycerol [extracellular]. HMR_0444, encoded by ENSPCIG00000018490 or AQP3 or AQP7. PMID 9124577.
- glycerol [extracellular] + H2O [extracellular] <-> glycerol [cytosol] + H2O [cytosol]. Water And Glycerol Transport by Aqp, encoded by ENSPCIG00000018490 or AQP3 or AQP7 or AQP10 or AQP9.
- glycerol [cytosol] <-> glycerol [mitochondria]. HMR_0446, no gene assigned. PMID 9124577.
- ATP [cytosol] + H2O [cytosol] + PE-LD pool [cytosol] -> ADP [cytosol] + H+ [cytosol] + PE-LD pool [extracellular] + Pi [cytosol]. HMR 0469, no gene assigned. PMID 12663868, 16622704, 17404808.
- ATP [cytosol] + H2O [cytosol] + PE-LD pool [extracellular] -> ADP [cytosol] + H+ [cytosol] + PE-LD pool [cytosol] + Pi [cytosol]. Phosphatidylethanolamine Flippase (EC 3.6.3.1), encoded by ATP10A or ATP8A1. PMID 10198212, 10856717, 11353404.
- PE-LD pool [cytosol] <-> PE-LD pool [mitochondria]. HMR_8528, no gene assigned.
- PE-LD pool [cytosol] <-> PE-LD pool [Golgi apparatus]. HMR_8527, no gene assigned.
- ATP [cytosol] + H2O [cytosol] + PE-LD pool [cytosol] -> ADP [cytosol] + H+ [cytosol] + PE-LD pool [mitochondria] + Pi [cytosol]. Phosphatidylethanolamine Flippase (EC 3.6.3.1), encoded by ATP10A or ATP8A1. PMID 10198212, 10856717, 11353404.
- PE-LD pool [extracellular] <-> PE-LD pool [cytosol]. Phosphatidylethanolamine Transport (EC 2.3.1.12), no gene assigned. PMID 11591435, 12814641, 15599942, 1679347, 7487879, 8188243.
- ATP [endoplasmic reticulum] + cholesterol [endoplasmic reticulum] + H2O [endoplasmic reticulum] -> ADP [endoplasmic reticulum] + cholesterol [cytosol] + H+ [endoplasmic reticulum] + Pi [endoplasmic reticulum]. HMR_1910, no gene assigned. PMID 15209530.
- ATP [cytosol] + cholesterol [cytosol] + H2O [cytosol] -> ADP [cytosol] + cholesterol [extracellular] + H+ [cytosol] + Pi [cytosol]. HMR_1911, encoded by (ABCG5 and ABCG8) or ABCG1 or ENSPCIG00000030349 or ENSPCIG00000037339. PMID 12663868, 16622704, 17404808.
- cholesterol + PAPS -> cholesterol-sulfate + H+ + PAP in the cytosol. HMR_1919 (EC 2.8.2.2), encoded by SULT2B1 or ENSPCIG00000024742 or ENSPCIG00000035926.
- cholesterol-sulfate [cytosol] <-> cholesterol-sulfate [endoplasmic reticulum]. HMR 7949, no gene assigned.
- cholesterol-sulfate [cytosol] -> cholesterol-sulfate [extracellular]. Transport of Cholesterol Sulfate, Extracellular Space, within Lipoproteins, no gene assigned. PMID 10998465.
- cholesterol [cytosol] <-> cholesterol [mitochondria]. HMR_1915, no gene assigned.
- cholesterol [lysosome] <-> cholesterol [mitochondria]. HMR_5046, encoded by STARD3.
- cholesterol [endoplasmic reticulum] <-> cholesterol [mitochondria]. Cholesterol Intracellular Transport, no gene assigned. PMID 12370263, 12770731.
- cholesterol [cytosol] <-> cholesterol [lysosome]. HMR_1917, encoded by NPC1 or HDLBP.
- cholesterol [lysosome] <-> cholesterol [endoplasmic reticulum]. HMR_5045, no gene assigned.
- cholesterol [cytosol] <-> cholesterol [endoplasmic reticulum]. HMR_1530, no gene assigned.
- ATP [endoplasmic reticulum] + cholesterol [endoplasmic reticulum] + H2O [endoplasmic reticulum] -> ADP [endoplasmic reticulum] + cholesterol [extracellular] + H+ [endoplasmic reticulum] + Pi [endoplasmic reticulum]. ATP-Binding Cassette (ABC) Tcdb:3.A.1.204.5, encoded by ABCG5 and ABCG8. PMID 15209530.
- cholesterol [cytosol] <-> cholesterol [Golgi apparatus]. HMR 1916, encoded by NPC1 or HDLBP.
- ATP [cytosol] + cholesterol [Golgi apparatus] + H2O [cytosol] -> ADP [cytosol] + cholesterol [cytosol] + H+ [cytosol] + Pi [cytosol]. HMR_8661, encoded by ENSPCIG00000030349 or ENSPCIG00000037339.
- fructose [cytosol] <-> fructose [extracellular]. HMR_4321, encoded by SLC2A2 or SLC2A7 or SLC2A8 or LOC110199589 or ENSPCIG00000028167. PMID 12750891.
- fructose [extracellular] + Na+ [extracellular] -> fructose [cytosol] + Na+ [cytosol]. HMR_8872, encoded by SLC5A9.
- inositol [cytosol] <-> inositol [extracellular]. HMR_4861, encoded by SLC2A13. PMID 10785372, 1313850, 1992775, 3085711, 7822436, 8240303.
- inositol [extracellular] + 2 Na+ [extracellular] -> inositol [cytosol] + 2 Na+ [cytosol]. HMR_8912, encoded by SLC5A11.
- inositol [cytosol] -> inositol [endoplasmic reticulum]. HMR_4860, no gene assigned. PMID 10785372, 1313850, 1992775, 3085711, 7822436, 8240303.
- H+ [extracellular] + inositol [extracellular] -> H+ [cytosol] + inositol [cytosol]. HMR_9611, encoded by SLC2A13.
- ribose [cytosol] <-> ribose [extracellular]. HMR_4958, no gene assigned. PMID 15234337.
- H+ [extracellular] + ribose [extracellular] -> H+ [cytosol] + ribose [cytosol]. Ribose Transport in via Proton Symporter, no gene assigned. PMID 15234337.
- Na+ [extracellular] + thymidine [extracellular] -> Na+ [cytosol] + thymidine [cytosol]. HMR_4983, encoded by SLC28A1. PMID 12856181, 10772724.
- thymidine [cytosol] <-> thymidine [extracellular]. HMR_5034, encoded by ENSPCIG00000006764 or SLC29A2 or SLC29A1. PMID 12838422, 12006583, 14747464, 16595656, 17187757, 17279066, 7479738.
- 2 Na+ [extracellular] + thymidine [extracellular] -> 2 Na+ [cytosol] + thymidine [cytosol]. HMR_6356, encoded by SLC28A3. PMID 12856181.
- thymidine [cytosol] <-> thymidine [mitochondria]. HMR_5033, encoded by ENSPCIG00000006764 or SLC29A1. PMID 12838422, 12006583, 14747464, 16595656, 17187757, 17279066, 7479738.
- thymidine [cytosol] <-> thymidine [lysosome]. HMR_7726, encoded by SLC29A3.
- H+ [extracellular] + thymidine [extracellular] <-> H+ [cytosol] + thymidine [cytosol]. Thymidine Transport in via Proton Symport Reversible, encoded by SLC28A3.
- nicotinate [cytosol] <-> nicotinate [extracellular]. HMR_4989, no gene assigned. PMID 17928533.
- Na+ [extracellular] + nicotinate [extracellular] <-> Na+ [cytosol] + nicotinate [cytosol]. Nicotinate Transport by Smct1, encoded by LOC110205630 or ENSPCIG00000009014 or LOC110205634.
- creatine [cytosol] <-> creatine [extracellular]. HMR_4992, encoded by SLC6A8. PMID 11165387, 12110547, 12145274, 15918910, 3896131, 9386672.
- creatine [extracellular] + 2 Na+ [extracellular] -> creatine [cytosol] + 2 Na+ [cytosol]. HMR_8429, encoded by SLC6A8.
- creatine [cytosol] -> creatine [mitochondria]. HMR_8428, no gene assigned.
- histamine [cytosol] <-> histamine [extracellular]. HMR_4999, encoded by LOC110208614 or SLC22A3 or LOC110208613. PMID 12883891.
- histamine + SAM -> H+ + SAH + N-methylhistamine in the extracellular. S-Adenosyl-L-Methionine:Histamine N-Tele-Methyltransferase, Extracellular, encoded by HNMT. PMID 12358773.
- cytidine [cytosol] <-> cytidine [extracellular]. HMR_5003, encoded by ENSPCIG00000006764 or SLC29A2 or SLC29A1. PMID 12838422, 12006583, 14747464, 16595656, 17187757, 17279066, 7479738.
- cytidine [extracellular] + Na+ [extracellular] -> cytidine [cytosol] + Na+ [cytosol]. HMR_5038, encoded by SLC28A1. PMID 12856181, 10772724.
- cytidine [cytosol] <-> cytidine [mitochondria]. HMR_7723, encoded by ENSPCIG00000006764 or SLC29A1.
- cytidine [cytosol] <-> cytidine [nucleus]. HMR_8447, no gene assigned.
- cytidine [cytosol] <-> cytidine [lysosome]. HMR_7722, encoded by SLC29A3.
- cytidine [extracellular] + H+ [extracellular] <-> cytidine [cytosol] + H+ [cytosol]. Cytidine Transport in via Proton Symport, Reversible, encoded by SLC28A3.
- cytidine [extracellular] + 2 Na+ [extracellular] -> cytidine [cytosol] + 2 Na+ [cytosol]. HMR_6361, encoded by SLC28A3. PMID 12856181.
- deoxyuridine [cytosol] <-> deoxyuridine [extracellular]. HMR_5008, encoded by ENSPCIG00000006764 or SLC29A2 or SLC29A1. PMID 12838422, 12006583, 14747464, 16595656, 17187757, 17279066, 7479738.
- deoxyuridine [extracellular] + Na+ [extracellular] -> deoxyuridine [cytosol] + Na+ [cytosol]. HMR_6352, encoded by SLC28A1 or LOC110223730 or SLC28A3. PMID 12856181, 10772724.
- deoxyuridine [cytosol] <-> deoxyuridine [nucleus]. HMR_8868, no gene assigned.
- deoxyuridine [extracellular] + 2 Na+ [extracellular] -> deoxyuridine [cytosol] + 2 Na+ [cytosol]. HMR 6362, encoded by SLC28A3. PMID 12856181.
- spermine [cytosol] <-> spermine [extracellular]. HMR_5013, encoded by LOC110208613. PMID 1526979.
- H+ [cytosol] + spermine [extracellular] <-> H+ [extracellular] + spermine [cytosol]. Spermine Transport via Proton Antiport, no gene assigned. PMID 21749716.
- spermine [cytosol] <-> spermine [peroxisome]. HMR_6928, no gene assigned.
- ascorbate [extracellular] + Na+ [extracellular] -> ascorbate [cytosol] + Na+ [cytosol]. HMR_5021, encoded by SLC23A1 or SLC23A2. PMID 14977409.
- ascorbate [cytosol] <-> ascorbate [extracellular]. HMR_8618, no gene assigned.
- ascorbate [extracellular] + 2 Na+ [extracellular] -> ascorbate [cytosol] + 2 Na+ [cytosol]. HMR_6275, encoded by SLC23A1 or SLC23A2. PMID 12845532.
- ascorbate [extracellular] + ATP [cytosol] + H2O [cytosol] + 2 Na+ [extracellular] -> ADP [cytosol] + ascorbate [cytosol] + H+ [cytosol] + 2 Na+ [cytosol] + Pi [cytosol]. Transport of L-Ascorbate by Svct1 Or Svct2 Transporter, encoded by SLC23A1 or SLC23A2. PMID 18094143, 11396616, 17222174.
- uridine [cytosol] <-> uridine [extracellular]. HMR_5035, encoded by ENSPCIG00000006764 or SLC29A2 or SLC29A1. PMID 12838422, 12006583, 14747464, 16595656, 17187757, 17279066, 7479738.
- Na+ [extracellular] + uridine [extracellular] -> Na+ [cytosol] + uridine [cytosol]. HMR_6351, encoded by SLC28A1 or LOC110223730. PMID 12856181, 10772724.
- uridine [cytosol] <-> uridine [mitochondria]. HMR_7719, encoded by ENSPCIG00000006764 or SLC29A1.
- uridine [cytosol] <-> uridine [nucleus]. HMR_8862, no gene assigned.
- uridine [cytosol] <-> uridine [lysosome]. HMR_7718, encoded by SLC29A3.
- H+ [extracellular] + uridine [extracellular] <-> H+ [cytosol] + uridine [cytosol]. Uridine Transport in via Proton Symport Reversible, encoded by SLC28A3.
- 2 Na+ [extracellular] + uridine [extracellular] -> 2 Na+ [cytosol] + uridine [cytosol]. HMR_6358, encoded by SLC28A3. PMID 12856181.
- deoxyadenosine [extracellular] + Na+ [extracellular] -> deoxyadenosine [cytosol] + Na+ [cytosol]. HMR_5039, encoded by SLC28A1. PMID 12856181, 10772724.
- deoxyadenosine [cytosol] <-> deoxyadenosine [extracellular]. HMR_6367, encoded by ENSPCIG00000006764 or SLC29A2 or SLC29A1. PMID 12838422, 12006583, 14747464, 16595656, 17187757, 17279066, 7479738.
- deoxyadenosine [extracellular] + 2 Na+ [extracellular] -> deoxyadenosine [cytosol] + 2 Na+ [cytosol]. HMR 6363, encoded by SLC28A3. PMID 12856181.
- deoxycytidine [extracellular] + Na+ [extracellular] -> deoxycytidine [cytosol] + Na+ [cytosol]. HMR_5040, encoded by SLC28A1. PMID 12856181, 10772724.
- deoxycytidine [cytosol] <-> deoxycytidine [extracellular]. HMR_6368, encoded by ENSPCIG00000006764 or SLC29A2 or SLC29A1. PMID 12838422, 12006583, 14747464, 16595656, 17187757, 17279066, 7479738.
- deoxycytidine [extracellular] + 2 Na+ [extracellular] -> deoxycytidine [cytosol] + 2 Na+ [cytosol]. HMR 6364, encoded by SLC28A3. PMID 12856181.
- deoxycytidine [cytosol] <-> deoxycytidine [mitochondria]. HMR_8475, encoded by ENSPCIG00000006764 or SLC29A2 or SLC29A1. PMID 12838422, 12006583, 14747464, 16595656, 17187757, 17279066, 7479738.
- deoxycytidine [cytosol] <-> deoxycytidine [nucleus]. HMR 8476, encoded by ENSPCIG00000006764 or SLC29A2 or SLC29A1. PMID 12838422, 12006583, 14747464, 16595656, 17187757, 17279066, 7479738.
- deoxyguanosine [extracellular] + Na+ [extracellular] -> deoxyguanosine [cytosol] + Na+ [cytosol]. HMR_5041, encoded by LOC110223730. PMID 12856181, 10772724.
- deoxyguanosine [cytosol] <-> deoxyguanosine [extracellular]. HMR_6366, encoded by ENSPCIG00000006764 or SLC29A2 or SLC29A1. PMID 12838422, 12006583, 14747464, 16595656, 17187757, 17279066, 7479738.
- deoxyguanosine [extracellular] + 2 Na+ [extracellular] -> deoxyguanosine [cytosol] + 2 Na+ [cytosol]. HMR 6359, encoded by SLC28A3. PMID 12856181.
- deoxyguanosine [cytosol] -> deoxyguanosine [mitochondria]. HMR_4997, encoded by ENSPCIG00000006764 or SLC29A2 or SLC29A1. PMID 12006583, 16595656, 17187757, 3566277.
- ATP [cytosol] + H2O [cytosol] + S-glutathionyl-2-4-dinitrobenzene [cytosol] -> ADP [cytosol] + H+ [cytosol] + Pi [cytosol] + S-glutathionyl-2-4-dinitrobenzene [extracellular]. HMR_5444, encoded by ABCC5.
- ATP [cytosol] + H2O [cytosol] + S-glutathionyl-ethacrynic acid [cytosol] -> ADP [cytosol] + H+ [cytosol] + Pi [cytosol] + S-glutathionyl-ethacrynic acid [extracellular]. HMR_5445, encoded by ABCC5.
- Fe2+ [extracellular] + H+ [extracellular] -> Fe2+ [cytosol] + H+ [cytosol]. HMR_5987, encoded by SLC40A1 or SLC11A2 or SLC11A1. PMID 14530970.
- Fe2+ [cytosol] -> Fe2+ [extracellular]. HMR_9197, encoded by SLC40A1.
- Fe2+ [cytosol] -> Fe2+ [mitochondria]. HMR_5420, encoded by SLC25A28 or SLC25A37.
- Fe2+ [cytosol] + H+ [inner mitochondria] -> Fe2+ [mitochondria] + H+ [mitochondria]. Transport of Iron (Fe2+), Mitochondrial, no gene assigned. PMID 10383398, 12755454.

Subsystem: Transport reactions